nephrotic syndrome type 20
Mus musculus, Rat Genome Database disease ontology annotations

A familial nephrotic syndrome that has material basis in X-linked renal disorder characterized by onset of steroid-resistant nephrotic syndrome and proteinuria in the first years of life in affected males.

Identifier: DOID:0070357
Synonyms: NPHS20; TBC1D8B-RELATED CONDITION
Parent terms: is a familial nephrotic syndrome
Evidence codes: ISO sequence orthology

Genes annotated directly (1):
- Tbc1d8b (TBC1 domain family, member 8B): ISO from OMIM; ISO from ClinVar PMID:25741868
